# Riboflavin metabolism - Pseudomonas tolaasii
KEGG pathway ptol00740
Organism: Pseudomonas tolaasii (Prokaryotes > Bacteria > other Gammaproteobacteria > Pseudomonas)
Genes are placed on KEGG's reference pathway by orthology. The organism may not use every step.
Only part of this genome's gene assignments is listed here.
Class: Metabolism > Metabolism of cofactors and vitamins

## Riboflavin biosynthesis, plants and bacteria, GTP => riboflavin/FMN/FAD (module M00125, complete in this genome)
(1) GTP => 2,5-Diamino-6-(5-phospho-D-ribosylamino)pyrimidin-4(3H)-one. GTP + 4 H2O <=> Formate + 2,5-Diamino-6-(5-phospho-D-ribosylamino)pyrimidin-4(3H)-one + 2 Orthophosphate (R00425, EC 3.5.4.25). Catalysed by GTP cyclohydrolase II: ribA (I7845_25645).
(2) 2,5-Diamino-6-(5-phospho-D-ribosylamino)pyrimidin-4(3H)-one => 5-Amino-6-(5'-phosphoribosylamino)uracil. 2,5-Diamino-6-(5-phospho-D-ribosylamino)pyrimidin-4(3H)-one + H2O <=> 5-Amino-6-(5'-phosphoribosylamino)uracil + Ammonia (R03459, EC 3.5.4.26). Catalysed by diaminohydroxyphosphoribosylaminopyrimidine deaminase / 5-amino-6-(5-phosphoribosylamino)uracil reductase: ribD (I7845_25680).
(3) 5-Amino-6-(5'-phosphoribosylamino)uracil => 5-Amino-6-(5'-phospho-D-ribitylamino)uracil. 5-Amino-6-(5'-phospho-D-ribitylamino)uracil + NADP+ <=> 5-Amino-6-(5'-phosphoribosylamino)uracil + NADPH + H+ (R03458, EC 1.1.1.193). Catalysed by diaminohydroxyphosphoribosylaminopyrimidine deaminase / 5-amino-6-(5-phosphoribosylamino)uracil reductase: ribD.
(4) 5-Amino-6-(5'-phospho-D-ribitylamino)uracil => 5-Amino-6-(1-D-ribitylamino)uracil. Reaction R07280.
(5) New starting compound: D-Ribulose 5-phosphate => L-3,4-Dihydroxybutan-2-one 4-phosphate. Reaction R07281.
(6) 5-Amino-6-(1-D-ribitylamino)uracil + L-3,4-Dihydroxybutan-2-one 4-phosphate => 6,7-Dimethyl-8-(D-ribityl)lumazine. Reaction R04457.
(7) 6,7-Dimethyl-8-(D-ribityl)lumazine => Riboflavin. Reaction R00066.
(8) Riboflavin => FMN. ATP + Riboflavin <=> ADP + FMN (R00549, EC 2.7.1.26). Catalysed by riboflavin kinase / FMN adenylyltransferase: ribF (I7845_03950).
(9) FMN => FAD. ATP + FMN <=> Diphosphate + FAD (R00161, EC 2.7.7.2). Catalysed by riboflavin kinase / FMN adenylyltransferase: ribF.

## Further reactions
- Reduced FMN => Dimethylbenzimidazole. Reduced FMN + Oxygen <=> Dimethylbenzimidazole + D-Erythrose 4-phosphate + H2O (R09083, EC 1.13.11.79). Catalysed by 5,6-dimethylbenzimidazole synthase: bluB (I7845_20775).
- Dimethylallyl phosphate + Reduced FMN => Prenylated FMNH2. Dimethylallyl phosphate + Reduced FMN <=> Prenylated FMNH2 + Orthophosphate (R11225, EC 2.5.1.129). Catalysed by flavin prenyltransferase: ubiX (I7845_25520).
- FMN => Reduced FMN. Reduced FMN + NADP+ <=> FMN + NADPH + H+ (R05706, EC 1.5.1.38). Catalysed by FMN reductase: msuE (I7845_09435), ssuE (I7845_27645).
- Dimethylallyl diphosphate => Dimethylallyl phosphate. Dimethylallyl diphosphate + H2O <=> Dimethylallyl phosphate + Orthophosphate (R12896, EC 3.6.1.-). Catalysed by ADP-ribose diphosphatase: I7845_02565.

## Modules complete in this genome
- Riboflavin biosynthesis, plants and bacteria, GTP => riboflavin/FMN/FAD (M00125)
